Streptomyces sp. CB00271
========================

Carbohydrate-active enzymes of this genome, by CAZy family (locus or protein name [GenBank protein]).
Taxonomy ID: 2750025
Lineage: cellular organisms; Bacteria; Bacillati; Actinomycetota; Actinomycetes; Kitasatosporales; Streptomycetaceae; Streptomyces; unclassified Streptomyces
Glycoside Hydrolases (GH) in 95 proteins; GlycosylTransferases (GT) in 68 proteins; Polysaccharide Lyases (PL) in 7 proteins; Carbohydrate Esterases (CE) in 11 proteins; Auxiliary Activitys (AA) in 5 proteins; Carbohydrate-Binding Modules (CBM) in 49 proteins

GH1 (6): HYC88_05260 [QNQ33149.1]; HYC88_01235 [QNQ38540.1]; HYC88_14830 [QNQ34852.1]; HYC88_00405 [QNQ32294.1]; HYC88_23480 [QNQ36333.1]; HYC88_10710 [QNQ34132.1]
GH2 (2): HYC88_33605 [QNQ38170.1]; HYC88_02340 [QNQ32623.1]
GH2+CBM42 (1): HYC88_33615 [QNQ38171.1]
GH3 (5): HYC88_23855 [QNQ36401.1]; HYC88_14370 [QNQ34775.1]; HYC88_08115 [QNQ33665.1]; HYC88_06365 [QNQ33351.1]; HYC88_09960 [QNQ33994.1]
GH4 (2): HYC88_24260 [QNQ36474.1]; HYC88_03200 [QNQ32775.1]
GH5 (4): HYC88_02310 (fragment) [QNQ32618.1]; HYC88_04800 [QNQ33066.1]; HYC88_02315 (fragment) [QNQ32619.1]; HYC88_09465 [QNQ33907.1]
GH5+CBM10+CBM10 (1): HYC88_02305 [QNQ32617.1]
GH6 (2): HYC88_23285 [QNQ38896.1]; HYC88_08860 [QNQ33798.1]
GH6+CBM3 (1): HYC88_35330 [QNQ38473.1]
GH13 (5): HYC88_08730 [QNQ33773.1]; HYC88_26780 [QNQ36923.1]; HYC88_05215 (TreY) [QNQ33141.1]; HYC88_35120 [QNQ38434.1]; HYC88_08735 (TreS) [QNQ33774.1]
GH13+CBM20 (1): HYC88_26790 [QNQ36925.1]
GH13+CBM41+CBM41+CBM48+GH13 (1): HYC88_26795 (PulA) [QNQ36926.1]
GH15 (2): HYC88_29150 [QNQ37357.1]; HYC88_28860 [QNQ37306.1]
GH16 (2): HYC88_23630 [QNQ36362.1]; HYC88_33020 [QNQ38063.1]
GH18 (3): HYC88_10870 [QNQ34158.1]; HYC88_34435 [QNQ38311.1]; HYC88_31040 [QNQ37700.1]
GH18+CBM5 (1): HYC88_30965 [QNQ37685.1]
GH20 (2): HYC88_12165 [QNQ34384.1]; HYC88_22745 [QNQ36206.1]
GH23 (1): HYC88_18925 [QNQ38821.1]
GH25 (3): HYC88_34650 [QNQ38353.1]; HYC88_09395 [QNQ33895.1]; HYC88_23970 [QNQ36422.1]
GH29 (2): HYC88_32480 [QNQ37958.1]; HYC88_05255 [QNQ33148.1]
GH30+CBM13 (1): HYC88_35250 [QNQ38459.1]
GH31 (1): HYC88_31200 [QNQ37728.1]
GH32 (1): HYC88_33815 [QNQ38209.1]
GH33 (1): HYC88_32705 [QNQ38001.1]
GH35 (1): HYC88_27950 [QNQ37138.1]
GH36 (1): HYC88_00420 [QNQ32297.1]
GH55 (1): HYC88_10590 [QNQ34110.1]
GH64 (1): HYC88_08005 [QNQ38635.1]
GH65+CBM32 (1): HYC88_10880 [QNQ34159.1]
GH75 (1): HYC88_04260 [QNQ32966.1]
GH81 (1): HYC88_14810 [QNQ34848.1]
GH84+CBM32 (1): HYC88_24295 [QNQ36481.1]
GH99+CBM6 (1): HYC88_25715 [QNQ36732.1]
GH101+CBM51 (1): HYC88_08000 [QNQ33644.1]
GH109 (1): HYC88_32060 [QNQ37886.1]
GH114 (1): HYC88_35140 [QNQ38438.1]
GH154 (1): HYC88_02385 [QNQ32629.1]
GH158+CBM32 (1): HYC88_01250 [QNQ32448.1]
GH171 (1): HYC88_29615 [QNQ37440.1]
GH178 (1): HYC88_26280 [QNQ36835.1]
GH183 (1): HYC88_31430 [QNQ38982.1]
GH184 (3): HYC88_01570 [QNQ32499.1]; HYC88_10515 [QNQ34096.1]; HYC88_08010 [QNQ33645.1]
GH193 (1): HYC88_10715 [QNQ34133.1]
GHnc (6): HYC88_00205 [QNQ32257.1]; HYC88_34925 [QNQ38398.1]; HYC88_11265 [QNQ34227.1]; HYC88_28065 [QNQ37158.1]; HYC88_03050 [QNQ32746.1]; HYC88_28995 [QNQ37332.1]
GHnc+CBM50 (3): HYC88_21915 [QNQ36060.1]; HYC88_01200 [QNQ32439.1]; HYC88_21920 [QNQ36061.1]
GT1 (10): HYC88_05610 [QNQ33211.1]; HYC88_09720 [QNQ33950.1]; HYC88_09710 [QNQ33948.1]; HYC88_05170 (MgT) [QNQ33133.1]; HYC88_11020 [QNQ34185.1]; HYC88_09660 [QNQ33938.1]; HYC88_09705 [QNQ33947.1]; HYC88_03270 [QNQ38574.1]; HYC88_09700 [QNQ33946.1]; HYC88_09730 [QNQ33952.1]
GT2 (16): HYC88_06020 [QNQ33287.1]; HYC88_18025 [QNQ35413.1]; HYC88_22490 [QNQ36161.1]; HYC88_33480 [QNQ38147.1]; HYC88_08870 [QNQ33800.1]; HYC88_11995 [QNQ34353.1]; HYC88_23295 [QNQ36302.1]; HYC88_24750 [QNQ36564.1]; HYC88_12025 [QNQ34359.1]; HYC88_04305 [QNQ32975.1]; HYC88_22210 [QNQ36112.1]; HYC88_31065 [QNQ37705.1]; HYC88_24670 [QNQ36549.1]; HYC88_23635 [QNQ36363.1]; HYC88_34215 [QNQ38276.1]; HYC88_22470 [QNQ36158.1]
GT4 (17): HYC88_32915 [QNQ38042.1]; HYC88_00145 [QNQ32246.1]; HYC88_00170 [QNQ32250.1]; HYC88_10310 [QNQ34056.1]; HYC88_07555 [QNQ33569.1]; HYC88_06025 [QNQ33288.1]; HYC88_30620 [QNQ37620.1]; HYC88_26270 [QNQ36833.1]; HYC88_24685 [QNQ36552.1]; HYC88_06045 [QNQ33292.1]; HYC88_19310 (MshA) [QNQ35617.1]; HYC88_05575 [QNQ33204.1]; HYC88_29275 [QNQ37377.1]; HYC88_24700 [QNQ36555.1]; HYC88_22500 [QNQ36163.1]; HYC88_27270 [QNQ37014.1]; HYC88_29130 [QNQ37354.1]
GT20 (1): HYC88_14920 [QNQ34864.1]
GT28 (1): HYC88_27525 (MurG) [QNQ37061.1]
GT35 (1): HYC88_08725 (GlgP) [QNQ33772.1]
GT39 (1): HYC88_21470 [QNQ35985.1]
GT51 (4): HYC88_11215 [QNQ34217.1]; HYC88_23045 [QNQ36262.1]; HYC88_17530 [QNQ38793.1]; HYC88_15380 [QNQ34950.1]
GT81 (1): HYC88_14915 [QNQ38753.1]
GT87 (1): HYC88_26160 (fragment) [QNQ38924.1]
GT119 (4): HYC88_27520 (FtsW) [QNQ37060.1]; HYC88_24630 (RodA) [QNQ36542.1]; HYC88_17280 [QNQ35282.1]; HYC88_09300 [QNQ33878.1]
GT121 (1): HYC88_00155 [QNQ32247.1]
GTnc (9): HYC88_26470 [QNQ36867.1]; HYC88_24695 (fragment) [QNQ36554.1]; HYC88_28680 [QNQ38951.1]; HYC88_01815 [QNQ32540.1]; HYC88_22270 [QNQ38881.1]; HYC88_01940 [QNQ32557.1]; HYC88_22495 [QNQ36162.1]; HYC88_00680 [QNQ32345.1]; HYC88_02780 [QNQ38568.1]
PL6 (1): HYC88_32475 [QNQ37957.1]
PL8 (1): HYC88_34760 [QNQ38369.1]
PL17 (1): HYC88_34785 [QNQ39030.1]
PL31 (1): HYC88_28095 [QNQ37164.1]
PL41 (1): HYC88_34770 [QNQ38370.1]
PL42 (1): HYC88_02280 [QNQ32615.1]
PLnc (1): HYC88_34780 (fragment) [QNQ38371.1]
CE4 (3): HYC88_01045 [QNQ32409.1]; HYC88_16535 [QNQ35151.1]; HYC88_09400 [QNQ38655.1]
CE4+GT2 (1): HYC88_22645 [QNQ36189.1]
CE7 (2): HYC88_34755 [QNQ38368.1]; HYC88_32700 [QNQ38000.1]
CE9 (1): HYC88_19810 (NagA) [QNQ35705.1]
CE12 (1): HYC88_05570 [QNQ33203.1]
CE14 (3): HYC88_11575 (McA) [QNQ34279.1]; HYC88_32415 [QNQ37947.1]; HYC88_10605 (MshB) [QNQ34112.1]
AA10 (5): HYC88_23490 [QNQ36335.1]; HYC88_23315 [QNQ36304.1]; HYC88_13355 [QNQ34591.1]; HYC88_29440 [QNQ37407.1]; HYC88_34990 [QNQ38411.1]
CBM2+GH18 (1): HYC88_09020 [QNQ33828.1]
CBM5+GH19 (2): HYC88_16115 [QNQ35075.1]; HYC88_16110 [QNQ35074.1]
CBM6 (3): HYC88_25710 [QNQ36731.1]; HYC88_02500 [QNQ32649.1]; HYC88_03530 [QNQ32834.1]
CBM12 (2): HYC88_19835 [QNQ35710.1]; HYC88_19840 [QNQ38834.1]
CBM13 (6): HYC88_11195 [QNQ34213.1]; HYC88_01920 [QNQ32556.1]; HYC88_03595 [QNQ32847.1]; HYC88_34035 [QNQ38244.1]; HYC88_32295 [QNQ37926.1]; HYC88_32255 [QNQ37919.1]
CBM16+GH18 (2): HYC88_07435 [QNQ33545.1]; HYC88_11410 [QNQ38688.1]
CBM25+CBM25+GH13 (1): HYC88_33660 [QNQ38180.1]
CBM32 (1): HYC88_00425 [QNQ32298.1]
CBM32+CBM32+CBM32+GH87 (1): HYC88_33725 [QNQ38192.1]
CBM32+CBM32+GH16 (1): HYC88_34375 [QNQ38302.1]
CBM32+GH55 (1): HYC88_34370 [QNQ38301.1]
CBM35 (2): HYC88_35390 [QNQ38482.1]; HYC88_19795 [QNQ35702.1]
CBM48+GH13 (3): HYC88_08745 (GlgB) [QNQ33776.1]; HYC88_05210 (GlgX) [QNQ33140.1]; HYC88_05265 (TreZ) [QNQ33150.1]
CBM50 (3): HYC88_02710 [QNQ32685.1]; HYC88_08580 [QNQ33746.1]; HYC88_18310 [QNQ35459.1]
CBM66+CBM66+CBM66+GH32+CBM66 (1): HYC88_33820 [QNQ38210.1]
CBMnc (2): HYC88_32235 [QNQ37915.1]; HYC88_33620 [QNQ38172.1]
CBMnc+GH92 (1): HYC88_05685 [QNQ33224.1]